AGORA2 Bacteroides graminisolvens DSM 19988: Plant polysaccharide degradation
Organism: Bacteroides graminisolvens DSM 19988
5 reactions.

1. arabinotriose arabinosidase, periplasmatic (ARABASE3epp)
   Arabinotriose + 2 H2O → 3 L-arabinose  (periplasm)

2. a-galactosidase (melibiose) (GALS3), EC 3.2.1.22
   H2O + Melibiose → D-Galactose + D-glucose  (cytosol)

3. Pectin degradation, periplasmatic (PECTIN_DEGepp)
   390 H2O + H+ + pectins → 390 D-Galacturonate + 195 methanol  (periplasm)

4. Raffinose galactohydrolase (RAFGH), EC 3.2.1.22
   H2O + Raffinose → D-Galactose + Sucrose  (cytosol)

5. sucrose hydrolyzing enzyme (SUCR), EC 3.2.1.26
   H2O + Sucrose → D-Fructose + D-glucose  (cytosol)